Ergothioneine biosynthesis in Rhodococcus spelaei

Class: Amino-acid biosynthesis. Proteins placed by automatic annotation (unreviewed entries).

Member: glutamate--cysteine ligase (EC 6.3.2.2). Genes: egtA (FK531_04715, A0A541BNS8)
  L-cysteine + L-glutamate + ATP = gamma-L-glutamyl-L-cysteine + ADP + phosphate + H(+) [RHEA:13285]
Member: L-histidine N(alpha)-methyltransferase (EC 2.1.1.44). Genes: egtD (FK531_04700, A0A541BNR3)
  L-histidine + 3 S-adenosyl-L-methionine = hercynine + 3 S-adenosyl-L-homocysteine + 3 H(+) [RHEA:38471]
Member: gamma-glutamyl hercynylcysteine S-oxide synthase (EC 1.14.99.50). Genes: egtB (FK531_04710, A0A541BNR4)
  gamma-L-glutamyl-L-cysteine + hercynine + O2 = gamma-L-glutamyl-hercynylcysteine S-oxide + H2O [RHEA:42672]
Member: gamma-glutamyl hercynylcysteine S-oxide hydrolase (EC 3.5.1.118). Genes: egtC (FK531_04705, A0A541BNV8)
  gamma-L-glutamyl-hercynylcysteine S-oxide + H2O = S-(hercyn-2-yl)-L-cysteine S-oxide + L-glutamate [RHEA:42684]
Member: hercynylcysteine S-oxide lyase (EC 4.4.1.36). Genes: egtE (FK531_04720, A0A541BNR6)
  S-(hercyn-2-yl)-L-cysteine S-oxide + AH2 + H(+) = ergothioneine + pyruvate + A + NH4(+) [RHEA:42688]
